EIF5A hypusination in Cryptosporidium parvum Iowa II

Class: Protein modification. Proteins placed by automatic annotation (unreviewed entries).

Member: deoxyhypusine monooxygenase (EC 1.14.99.29). Genes: cgd4_410 (Q5CQK0)
  [eIF5A protein]-deoxyhypusine + AH2 + O2 = [eIF5A protein]-hypusine + A + H2O [RHEA:14101]
